A KEGG organism pathway
Organism: Bos mutus (wild yak) (Eukaryotes > Animals > Mammals > Artiodactyla)
Genes are placed on KEGG's reference pathway by orthology. The organism may not use every step.

Interactions and regulation (reference wiring, genes placed by orthology)
- Key: -> activation, -| inhibition, => induced expression, =| repressed expression, --- binding, -+- dissociation, ..> indirect effect, -/- lost interaction, ... state change.
- AGT -> AGTR1
- AGTR1 -> GNAQ/GNA11
- GNAQ/GNA11 -> PLCB4 group (PLCB4, PLCB1, PLCB3, PLCB2)
- PLCB4 group -> D-myo-Inositol 1,4,5-trisphosphate; Diacylglycerol
- PLCB4 group -| KCNK3/KCNK9 (indirect effect)
- D-myo-Inositol 1,4,5-trisphosphate -> ITPR1/ITPR2/ITPR3
- Diacylglycerol -> PRKCA group (PRKCA, PRKCB, PRKCG, PRKCE, 102283594 [PRKCE])
- PRKCA group ..> PRKD1/PRKD3/PRKD2 (phosphorylation)
- PRKD1/PRKD3/PRKD2 -> the complex of ATF1 + CREB1 group (CREB1, ATF2, ATF4, CREB3L2, CREB3L1, CREB3L3, CREB3, CREB3L4, CREB5, ATF6B) (phosphorylation)
- Calcium cation -> CALM2 group (CALM2, CALML3, CALM1, CALM3, CALML4, CALML6, 102265605 [CALM], 102266295 [CALM], 102271961 [CALM], 102280361 [CALM], 102287375 [CALM])
- CALM2 group -> CAMK1 group (CAMK1, CAMK1G, CAMK1D, CAMK2A, CAMK2G, CAMK2D, CAMK2B, CAMK4)
- CAMK1 group -> the complex of ATF1 + CREB1 group (phosphorylation)
- NR4A2 => STAR
- NR4A1 => STAR
- CREB1 group => STAR
- POMC is linked to MC2R (relation type not given)
- MC2R -> 102266153 [GNAS]/102286123 [GNAS]
- 102266153 [GNAS]/102286123 [GNAS] -> ADCY1 group (ADCY1, ADCY2, ADCY3, ADCY4, ADCY5, ADCY6, ADCY7, ADCY8, ADCY9)
- ADCY1 group -> 3',5'-Cyclic AMP
- 3',5'-Cyclic AMP -> PRKACB/PRKACA
- PRKACB/PRKACA -> the complex of ATF1 + CREB1 group (phosphorylation)
- NPPA -> NPR1
- NPR1 -> 3',5'-Cyclic GMP
- 3',5'-Cyclic GMP -> PDE2A

Genes
- 102274088: 3 beta-hydroxysteroid dehydrogenase/Delta 5-->4-isomerase [K00070; EC 1.1.1.145, 5.3.3.1]
- CYP11A1 (102282116): cholesterol side-chain cleavage enzyme, mitochondrial [K00498; EC 1.14.15.6]
- 102267885: steroid 21-hydroxylase [K00513; EC 1.14.14.16]
- ATP1A3 (102270922): ATPase Na+/K+ transporting subunit alpha 3 [K01539; EC 7.2.2.13]
- ATP1A2 (102271837): ATPase Na+/K+ transporting subunit alpha 2 [K01539; EC 7.2.2.13]
- ATP1A4 (102272122): ATPase Na+/K+ transporting subunit alpha 4 [K01539; EC 7.2.2.13]
- ATP1A1 (102287260): ATPase Na+/K+ transporting subunit alpha 1 [K01539; EC 7.2.2.13]
- ATP1B1 (102270497): ATPase Na+/K+ transporting subunit beta 1 [K01540]
- ATP1B3 (102270637): ATPase Na+/K+ transporting subunit beta 3 [K01540]
- ATP1B2 (102272087): ATPase Na+/K+ transporting subunit beta 2 [K01540]
- ATP1B4 (102282617): ATPase Na+/K+ transporting family member beta 4 [K01540]
- 102265605: calmodulin-alpha [K02183]
- 102266295: calmodulin [K02183]
- CALM2 (102268061): calmodulin-2 isoform X2 [K02183]
- CALML3 (102269657): calmodulin-like protein 3 [K02183]
- 102271961: calmodulin-2/4-like [K02183]
- 102280361: calmodulin-alpha [K02183]
- CALM1 (102281667): calmodulin-1 isoform X1 [K02183]
- CALM3 (102282476): calmodulin-3 [K02183]
- CALML4 (102284406): calmodulin-like protein 4 [K02183]
- CALML6 (102285968): LOW QUALITY PROTEIN: calmodulin-like protein 6 [K02183]
- 102287375: calmodulin [K02183]
- PRKCA (102278724): protein kinase C alpha type isoform X1 [K02677; EC 2.7.11.13]
- AGTR1 (102264884): type-1 angiotensin II receptor [K04166]
- MC2R (102279724): melanocortin 2 receptor [K04200]
- PRKACB (102269124): cAMP-dependent protein kinase catalytic subunit beta isoform X1 [K04345; EC 2.7.11.11]
- PRKACA (102281757): LOW QUALITY PROTEIN: cAMP-dependent protein kinase catalytic subunit alpha [K04345; EC 2.7.11.11]
- ATF4 (102267423): cyclic AMP-dependent transcription factor ATF-4 [K04374]
- ATF2 (102283891): cyclic AMP-dependent transcription factor ATF-2 isoform X1 [K04450]
- NR4A1 (102288141): nuclear receptor subfamily 4immunitygroup A member 1 [K04465]
- CAMK2A (102271451): calcium/calmodulin-dependent protein kinase type II subunit alpha [K04515; EC 2.7.11.17]
- CAMK2G (102279381): calcium/calmodulin-dependent protein kinase type II subunit gamma isoform X1 [K04515; EC 2.7.11.17]
- CAMK2D (102280002): calcium/calmodulin-dependent protein kinase type II subunit delta isoform X1 [K04515; EC 2.7.11.17]
- CAMK2B (102281822): calcium/calmodulin-dependent protein kinase type II subunit beta isoform X1 [K04515; EC 2.7.11.17]
- 102266153: guanine nucleotide-binding protein G(s) subunit alpha isoforms XLas [K04632]
- 102286123: neuroendocrine secretory protein 55 [K04632]
- GNAQ (102287414): G protein subunit alpha q [K04634]
- GNA11 (102287661): LOW QUALITY PROTEIN: guanine nucleotide-binding protein subunit alpha-11 [K04635]
- CACNA1C (102277590): voltage-dependent L-type calcium channel subunit alpha-1C isoform X1 [K04850]
- CACNA1D (102271623): voltage-dependent L-type calcium channel subunit alpha-1D isoform X5 [K04851]
- CACNA1F (102286805): voltage-dependent L-type calcium channel subunit alpha-1F isoform X1 [K04853]
- CACNA1G (102280279): voltage-dependent T-type calcium channel subunit alpha-1G isoform X1 [K04854]
- CACNA1H (102276868): voltage-dependent T-type calcium channel subunit alpha-1H isoform X1 [K04855]
- CACNA1I (102272298): LOW QUALITY PROTEIN: voltage-dependent T-type calcium channel subunit alpha-1I [K04856]
- CACNA1S (102272241): voltage-dependent L-type calcium channel subunit alpha-1S [K04857]
- KCNK3 (102282634): potassium two pore domain channel subfamily K member 3 [K04914]
- KCNK9 (102281367): potassium channel subfamily K member 9 [K04919]
- ITPR1 (102269088): inositol 1,4,5-trisphosphate-gated calcium channel ITPR1 isoform X1 [K04958]
- ITPR2 (102269013): inositol 1,4,5-trisphosphate-gated calcium channel ITPR2 isoform X1 [K04959]
- ITPR3 (102271039): inositol 1,4,5-trisphosphate-gated calcium channel ITPR3 [K04960]
- KCNJ5 (102266376): potassium voltage-gated channel subfamily J member 5 [K04999]
- POMC (102283767): proopiomelanocortin [K05228]
- ATP2B3 (102269433): LOW QUALITY PROTEIN: plasma membrane calcium-transporting ATPase 3 [K05850; EC 7.2.2.10]
- ATP2B4 (102270847): plasma membrane calcium-transporting ATPase 4 isoform X5 [K05850; EC 7.2.2.10]
- ATP2B2 (102276558): plasma membrane calcium-transporting ATPase 2 isoform X1 [K05850; EC 7.2.2.10]
- ATP2B1 (102281006): plasma membrane calcium-transporting ATPase 1 isoform X1 [K05850; EC 7.2.2.10]
- PLCB4 (102264989): 1-phosphatidylinositol 4,5-bisphosphate phosphodiesterase beta-4 isoform X1 [K05858; EC 3.1.4.11]
- PLCB1 (102273347): 1-phosphatidylinositol 4,5-bisphosphate phosphodiesterase beta-1 isoform X1 [K05858; EC 3.1.4.11]
- PLCB3 (102276260): 1-phosphatidylinositol 4,5-bisphosphate phosphodiesterase beta-3 isoform X1 [K05858; EC 3.1.4.11]
- PLCB2 (102278948): LOW QUALITY PROTEIN: 1-phosphatidylinositol 4,5-bisphosphate phosphodiesterase beta-2 [K05858; EC 3.1.4.11]
- CAMK4 (102264521): calcium/calmodulin-dependent protein kinase type IV isoform X1 [K05869; EC 2.7.11.17]
- CREB1 (102281756): cyclic AMP-responsive element-binding protein 1 isoform X1 [K05870]
- PRKD1 (102275619): protein kinase D1 [K06070; EC 2.7.11.13]
- PRKD3 (102281898): protein kinase D3 [K06070; EC 2.7.11.13]
- PRKD2 (102281920): protein kinase D2 [K06070; EC 2.7.11.13]
- LIPE (102266815): hormone-sensitive lipase isoform X2 [K07188; EC 3.1.1.79]
- ADCY1 (102267116): adenylate cyclase type 1 [K08041; EC 4.6.1.1]
- ADCY2 (102274117): adenylate cyclase type 2 [K08042; EC 4.6.1.1]
- ADCY3 (102282732): adenylate cyclase type 3 [K08043; EC 4.6.1.1]
- ADCY4 (102286168): LOW QUALITY PROTEIN: adenylate cyclase type 4 [K08044; EC 4.6.1.1]
- ADCY5 (102276460): adenylate cyclase type 5 [K08045; EC 4.6.1.1]
- ADCY6 (102265325): adenylate cyclase type 6 isoform X1 [K08046; EC 4.6.1.1]
- ADCY7 (102266966): adenylate cyclase type 7 isoform X1 [K08047; EC 4.6.1.1]
- ADCY8 (102272964): adenylate cyclase type 8 isoform X1 [K08048; EC 4.6.1.1]
- ADCY9 (102285642): adenylate cyclase type 9 isoform X1 [K08049; EC 4.6.1.1]
- NR4A2 (102277637): nuclear receptor subfamily 4 group A member 2 [K08558]
- CAMK1 (102268851): calcium/calmodulin-dependent protein kinase type 1 [K08794; EC 2.7.11.17]
- CAMK1G (102274680): calcium/calmodulin-dependent protein kinase type 1G isoform X1 [K08794; EC 2.7.11.17]
- CAMK1D (102283599): calcium/calmodulin-dependent protein kinase type 1D isoform X1 [K08794; EC 2.7.11.17]
- CREB5 (102275204): cyclic AMP-responsive element-binding protein 5 isoform X1 [K09047]
- CREB3L2 (102264680): cyclic AMP-responsive element-binding protein 3-like protein 2 isoform X2 [K09048]
- CREB3L1 (102268154): cyclic AMP-responsive element-binding protein 3-like protein 1 [K09048]
- CREB3L3 (102271999): cyclic AMP-responsive element-binding protein 3-like protein 3 isoform X1 [K09048]
- CREB3 (102277321): cyclic AMP-responsive element-binding protein 3 [K09048]
- CREB3L4 (102281505): cyclic AMP-responsive element-binding protein 3-like protein 4 isoform X1 [K09048]
- ATF6B (102288212): cyclic AMP-dependent transcription factor ATF-6 beta isoform X4 [K09049]
- ATF1 (102269716): activating transcription factor 1 [K09053]
- AGT (102274045): angiotensinogen [K09821]
- NPR1 (102279810): natriuretic peptide receptor 1 [K12323; EC 4.6.1.2]
- NPPA (102287668): natriuretic peptide A [K12334]
- LDLR (102268224): low density lipoprotein receptor [K12473]
- DAGLB (102272971): diacylglycerol lipase beta [K13806; EC 3.1.1.116]
- DAGLA (102275007): diacylglycerol lipase alpha [K13806; EC 3.1.1.116]
- SCARB1 (102284449): scavenger receptor class B member 1 [K13885]
- 102274230: calcium release-activated calcium channel protein 1 [K16056]
- STAR (102277345): steroidogenic acute regulatory protein [K16931]
- PRKCE (102266941): protein kinase C epsilon type isoform X1 [K18050; EC 2.7.11.13]
- 102283594: protein kinase C epsilon type [K18050; EC 2.7.11.13]
- PDE2A (102278787): phosphodiesterase 2A [K18283; EC 3.1.4.17]
- PRKCB (102274116): protein kinase C beta type isoform X1 [K19662; EC 2.7.11.13]
- PRKCG (102265831): protein kinase C gamma type [K19663; EC 2.7.11.13]

Name of this pathway: Aldosterone synthesis and secretion - Bos mutus (wild yak)
KEGG pathway bom04925
Class: Organismal Systems > Endocrine system
